Glycerophospholipid metabolism in Paeniclostridium sordellii R31809 (part 1 of 2)
Subsystem of AGORA2 Paeniclostridium sordellii R31809, a genome-scale metabolic model of Paeniclostridium sordellii R31809, version 2.01. It holds 148 reactions and 19 genes.
Reactions are grouped by the subsystem they have in other AGORA2 strains.

reaction | equation | compartment | EC | gene rule | PMID
14-methyl-hexa-decanoyl-ACP[acyl-carrier-protein] transferase | 14-methyl-hexa-decanoyl-ACP + CoA ⇌ acyl carrier protein + fa12coa,Anteiso-C17:0 CoA Anteisoheptadecanoyl-CoA | cytoplasm | 2.3.1.180 | Paeniclostridium_sordellii_R31809__.RAST.CDS.2147 | -
2-methylbutanoyl-CoA[acyl-carrier-protein] transferase | 2-methylbutanoyl-CoA(4-) + acyl carrier protein ⇌ 2-methylbutanoyl-ACP,2-methylbutyryl-ACP + CoA | cytoplasm | 2.3.1.180 | Paeniclostridium_sordellii_R31809__.RAST.CDS.2147 | -
12-methyl-tetra-decanoyl-ACP[acyl-carrier-protein] transferase | 12-methyl-tetra-decanoyl-ACP + CoA ⇌ acyl carrier protein + fa4coa,Anteiso-C15:0 CoA Anteisopentadecanoyl-CoA | cytoplasm | 2.3.1.180 | Paeniclostridium_sordellii_R31809__.RAST.CDS.2147 | -
2-methylpropionyl-CoA[acyl-carrier-protein] transferase | acyl carrier protein + isobutyryl-CoA(4-) ⇌ 2-methylpropionyl-ACP,isobutyryl-ACP + CoA | cytoplasm | 2.3.1.180 | Paeniclostridium_sordellii_R31809__.RAST.CDS.2147 | -
14-methyl-pentadecanoyl-ACP[acyl-carrier-protein] transferase | 14-methyl-pentadecanoyl-ACP + CoA ⇌ acyl carrier protein + fa6coa,Iso-C16:0 CoA Isohexadecanoyl-CoA | cytoplasm | 2.3.1.180 | Paeniclostridium_sordellii_R31809__.RAST.CDS.2147 | -
15-methyl-hexa-decanoyl-ACP[acyl-carrier-protein] transferase | 15-methyl-hexa-decanoyl-ACP + CoA ⇌ acyl carrier protein + fa11coa, Iso-C17:0 CoA Isoheptadecanoyl-CoA | cytoplasm | 2.3.1.180 | Paeniclostridium_sordellii_R31809__.RAST.CDS.2147 | -
13-methyl-tetra-decanoyl-ACP[acyl-carrier-protein] transferase | 13-methyl-tetra-decanoyl-ACP + CoA ⇌ acyl carrier protein + fa3coa,Iso-C15:0 CoA Isopentadecanoyl-CoA | cytoplasm | 2.3.1.180 | Paeniclostridium_sordellii_R31809__.RAST.CDS.2147 | -
12-methyl-tridecanoyl-ACP[acyl-carrier-protein] transferase | 12-methyl-tridecanoyl-ACP + CoA ⇌ acyl carrier protein + fa1coa,Iso-C14:0 CoA Isotetradecanoyl-CoA | cytoplasm | 2.3.1.180 | Paeniclostridium_sordellii_R31809__.RAST.CDS.2147 | -
3-methylbutanoyl-CoA[acyl-carrier-protein] transferase | acyl carrier protein + Isovaleryl-CoA ⇌ 3-methylbutanoyl-ACP,isovaleryl-ACP + CoA | cytoplasm | 2.3.1.180 | Paeniclostridium_sordellii_R31809__.RAST.CDS.2147 | -
hexadecanoyl-ACP[acyl-carrier-protein] transferase | CoA + Palmitoyl-ACP (n-C16:0ACP) ⇌ acyl carrier protein + Palmitoyl-CoA (n-C16:0CoA) | cytoplasm | 2.3.1.180 | Paeniclostridium_sordellii_R31809__.RAST.CDS.2147 | -
stearyl-ACP[acyl-carrier-protein] transferase | CoA + Octadecanoyl-ACP (n-C18:0ACP) ⇌ acyl carrier protein + Stearoyl-CoA (n-C18:0CoA) | cytoplasm | 2.3.1.180 | Paeniclostridium_sordellii_R31809__.RAST.CDS.2147 | -
tetradecanoyl-ACP[acyl-carrier-protein] transferase | CoA + Myristoyl-ACP (n-C14:0ACP) ⇌ acyl carrier protein + Tetradecanoyl-CoA (n-C14:0CoA) | cytoplasm | 2.3.1.180 | Paeniclostridium_sordellii_R31809__.RAST.CDS.2147 | -
myristoyl-1-acylglycerol-3-phosphate O-acyltransferase | 1-tetradecanoyl-sn-glycerol 3-phosphate + Tetradecanoyl-CoA (n-C14:0CoA) → CoA + 1,2-ditetradecanoyl-sn-glycerol 3-phosphate | cytoplasm | 2.3.1.51 | Paeniclostridium_sordellii_R31809__.RAST.CDS.1475 or Paeniclostridium_sordellii_R31809__.RAST.CDS.1509 | -
CDP-diacylglycerol synthetase (n-C14:0) | CTP + H+ + 1,2-ditetradecanoyl-sn-glycerol 3-phosphate → CDP-1,2-ditetradecanoylglycerol + Diphosphate | cytoplasm | 2.7.7.41 | Paeniclostridium_sordellii_R31809__.RAST.CDS.2468 | -
Phosphatidylglycerol synthase (n-C14:0) | CDP-1,2-ditetradecanoylglycerol + Glycerol 3-phosphate → CMP + H+ + Phosphatidylglycerophosphate (ditetradecanoyl, n-C14:0) | cytoplasm | 2.7.8.5 | Paeniclostridium_sordellii_R31809__.RAST.CDS.424 or Paeniclostridium_sordellii_R31809__.RAST.CDS.2455 | -
stearoyl-1-acylglycerol-3-phosphate O-acyltransferase | 1-octadecanoyl-sn-glycerol 3-phosphate + Stearoyl-CoA (n-C18:0CoA) → CoA + 1,2-dioctadecanoyl-sn-glycerol 3-phosphate | cytoplasm | 2.3.1.51 | Paeniclostridium_sordellii_R31809__.RAST.CDS.1475 or Paeniclostridium_sordellii_R31809__.RAST.CDS.1509 | -
CDP-diacylglycerol synthetase (n-C18:0) | CTP + H+ + 1,2-dioctadecanoyl-sn-glycerol 3-phosphate → CDP-1,2-dioctadecanoylglycerol + Diphosphate | cytoplasm | 2.7.7.41 | Paeniclostridium_sordellii_R31809__.RAST.CDS.2468 | -
Phosphatidylglycerol synthase (n-C18:0) | CDP-1,2-dioctadecanoylglycerol + Glycerol 3-phosphate → CMP + H+ + Phosphatidylglycerophosphate (dioctadecanoyl, n-C18:0) | cytoplasm | 2.7.8.5 | Paeniclostridium_sordellii_R31809__.RAST.CDS.424 or Paeniclostridium_sordellii_R31809__.RAST.CDS.2455 | -
phosphatidylglycerol phosphate phosphatase (n-C18:0) | H2O + Phosphatidylglycerophosphate (dioctadecanoyl, n-C18:0) → Phosphatidylglycerol (dioctadecanoyl, n-C18:0) + phosphate | cytoplasm | 3.1.3.27 | - | -
stearoyl-cardiolipin synthase | 2 Phosphatidylglycerol (dioctadecanoyl, n-C18:0) ⇌ cardiolipin (tetraoctadecanoyl, n-C18:0) + Glycerol | cytoplasm | 2.7.8.- | Paeniclostridium_sordellii_R31809__.RAST.CDS.3185 or Paeniclostridium_sordellii_R31809__.RAST.CDS.2652 | -
myristoyl-cardiolipin synthase | 2 Phosphatidylglycerol (ditetradecanoyl, n-C14:0) ⇌ cardiolipin (tetratetradecanoyl, n-C14:0) + Glycerol | cytoplasm | 2.7.8.- | Paeniclostridium_sordellii_R31809__.RAST.CDS.2652 or Paeniclostridium_sordellii_R31809__.RAST.CDS.3185 | -
palmitoyl-cardiolipin synthase | 2 Phosphatidylglycerol (dihexadecanoyl, n-C16:0) ⇌ cardiolipin (tetrahexadecanoyl, n-C16:0) + Glycerol | cytoplasm | 2.7.8.- | Paeniclostridium_sordellii_R31809__.RAST.CDS.2652 or Paeniclostridium_sordellii_R31809__.RAST.CDS.3185 | -
anteisopentadecanoyl-cardiolipin synthase | 2 Phosphatidylglycerol (12-methyl-tetradecanoyl, anteiso-C15) ⇌ cardiolipin (12-methyl-tetradecanoyl, anteiso-C15) + Glycerol | cytoplasm | 2.7.8.- | Paeniclostridium_sordellii_R31809__.RAST.CDS.2652 or Paeniclostridium_sordellii_R31809__.RAST.CDS.3185 | -
anteisoheptadecanoyl-cardiolipin synthase | 2 Phosphatidylglycerol (14-methyl-hexadecanoyl, anteiso-C17) ⇌ cardiolipin (14-methyl-hexadecanoyl, anteiso-C17) + Glycerol | cytoplasm | 2.7.8.- | Paeniclostridium_sordellii_R31809__.RAST.CDS.3185 or Paeniclostridium_sordellii_R31809__.RAST.CDS.2652 | -
isotetradecanoyl-cardiolipin synthase | 2 Phosphatidylglycerol (12-methyltridecanoyl, iso-C14) ⇌ cardiolipin (12-methyl-tridecanoyl, iso-C14) + Glycerol | cytoplasm | 2.7.8.- | Paeniclostridium_sordellii_R31809__.RAST.CDS.3185 or Paeniclostridium_sordellii_R31809__.RAST.CDS.2652 | -
isopentadecanoyl-cardiolipin synthase | 2 Phosphatidylglycerol (13-methyltetradecanoyl, iso-C15) ⇌ cardiolipin (13-methyl-tetradecanoyl, iso-C15) + Glycerol | cytoplasm | 2.7.8.- | Paeniclostridium_sordellii_R31809__.RAST.CDS.3185 or Paeniclostridium_sordellii_R31809__.RAST.CDS.2652 | -
isohexadecanoyl-cardiolipin synthase | 2 Phosphatidylglycerol (14-methylpentadecanoyl, iso-C16) ⇌ cardiolipin (14-methyl-pentadecanoyl, iso-C16) + Glycerol | cytoplasm | 2.7.8.- | Paeniclostridium_sordellii_R31809__.RAST.CDS.3185 or Paeniclostridium_sordellii_R31809__.RAST.CDS.2652 | -
isoheptadecanoyl-cardiolipin synthase | 2 Phosphatidylglycerol (15-methyl-hexadecanoyl, iso-C17) ⇌ cardiolipin (15-methyl-hexadecanoyl, iso-C17) + Glycerol | cytoplasm | 2.7.8.- | Paeniclostridium_sordellii_R31809__.RAST.CDS.2652 or Paeniclostridium_sordellii_R31809__.RAST.CDS.3185 | -
Glycerol dehydrogenase | Glycerol + NAD+ → glycerone + H+ + NADH | cytoplasm | 1.1.1.6 | Paeniclostridium_sordellii_R31809__.RAST.CDS.2820 | -
dihydroxyacetone kinase | ATP + glycerone → ADP + Dihydroxyacetone phosphate + H+ | cytoplasm | 2.7.1.29 | Paeniclostridium_sordellii_R31809__.RAST.CDS.2821 | -
Glycerol-3-Phosphate Dehydrogenase (NAD) | Glycerol 3-phosphate + NAD+ ⇌ Dihydroxyacetone phosphate + H+ + NADH | cytoplasm | 1.1.1.94 | Paeniclostridium_sordellii_R31809__.RAST.CDS.2092 | -
Glycerol Kinase | ATP + Glycerol → ADP + Glycerol 3-phosphate + H+ | cytoplasm | 2.7.1.30 | Paeniclostridium_sordellii_R31809__.RAST.CDS.2433 or Paeniclostridium_sordellii_R31809__.RAST.CDS.648 | -
glycerol-3-phosphate acyltransferase (C12:0) | Dodecanoyl-ACP (n-C12:0ACP) + Glycerol 3-phosphate → 1-acyl-sn-glycerol 3-phosphate(2-) + acyl carrier protein | cytoplasm | 2.3.1.15 | Paeniclostridium_sordellii_R31809__.RAST.CDS.2091 and Paeniclostridium_sordellii_R31809__.RAST.CDS.2144 | -
1-tetradecanoyl-sn-glycerol 3-phosphate O-acyltransferase (n-C12:0) | 1-acyl-sn-glycerol 3-phosphate(2-) + Dodecanoyl-ACP (n-C12:0ACP) → acyl carrier protein + 1,2-didodecanoyl-sn-glycerol 3-phosphate | cytoplasm | 2.3.1.51 | Paeniclostridium_sordellii_R31809__.RAST.CDS.1475 or Paeniclostridium_sordellii_R31809__.RAST.CDS.1509 | -
CDP-diacylglycerol synthetase (n-C12:0) | CTP + H+ + 1,2-didodecanoyl-sn-glycerol 3-phosphate → CDP-1,2-didodecanoylglycerol + Diphosphate | cytoplasm | 2.7.7.41 | Paeniclostridium_sordellii_R31809__.RAST.CDS.2468 | -
Phosphatidylglycerol synthase (n-C12:0) | CDP-1,2-didodecanoylglycerol + Glycerol 3-phosphate → CMP + H+ + Phosphatidylglycerophosphate (didodecanoyl, n-C12:0) | cytoplasm | 2.7.8.5 | Paeniclostridium_sordellii_R31809__.RAST.CDS.2455 or Paeniclostridium_sordellii_R31809__.RAST.CDS.424 | -
Lysophospholipase L1 (2-acylglycerophosphotidate, n-C12:0) | 1-acyl-sn-glycerol 3-phosphate(2-) + H2O → laurate + Glycerol 3-phosphate + H+ | cytoplasm | 3.1.1.5 | Paeniclostridium_sordellii_R31809__.RAST.CDS.1772 | -
glycerol-3-phosphate acyltransferase (C14:0) | Glycerol 3-phosphate + Myristoyl-ACP (n-C14:0ACP) → 1-tetradecanoyl-sn-glycerol 3-phosphate + acyl carrier protein | cytoplasm | 2.3.1.15 | Paeniclostridium_sordellii_R31809__.RAST.CDS.2144 and Paeniclostridium_sordellii_R31809__.RAST.CDS.2091 | -
1-tetradecanoyl-sn-glycerol 3-phosphate O-acyltransferase (n-C14:0) | 1-tetradecanoyl-sn-glycerol 3-phosphate + Myristoyl-ACP (n-C14:0ACP) → acyl carrier protein + 1,2-ditetradecanoyl-sn-glycerol 3-phosphate | cytoplasm | 2.3.1.51 | Paeniclostridium_sordellii_R31809__.RAST.CDS.1509 or Paeniclostridium_sordellii_R31809__.RAST.CDS.1475 | -
Lysophospholipase L1 (2-acylglycerophosphotidate, n-C14:0) | 1-tetradecanoyl-sn-glycerol 3-phosphate + H2O → Glycerol 3-phosphate + H+ + tetradecanoate (n-C14:0) | cytoplasm | 3.1.1.5 | Paeniclostridium_sordellii_R31809__.RAST.CDS.1772 | -
glycerol-3-phosphate acyltransferase (C14:1) | Glycerol 3-phosphate + cis-tetradec-7-enoyl-[acyl-carrier protein] (n-C14:1) → 1-tetradec-7-enoyl-sn-glycerol 3-phosphate + acyl carrier protein | cytoplasm | 2.3.1.15 | Paeniclostridium_sordellii_R31809__.RAST.CDS.2091 and Paeniclostridium_sordellii_R31809__.RAST.CDS.2144 | -
1-tetradec-7-enoyl-sn-glycerol 3-phosphate O-acyltransferase (n-C14:1) | 1-tetradec-7-enoyl-sn-glycerol 3-phosphate + cis-tetradec-7-enoyl-[acyl-carrier protein] (n-C14:1) → acyl carrier protein + 1,2-ditetradec-7-enoyl-sn-glycerol 3-phosphate | cytoplasm | 2.3.1.51 | Paeniclostridium_sordellii_R31809__.RAST.CDS.1509 or Paeniclostridium_sordellii_R31809__.RAST.CDS.1475 | -
CDP-diacylglycerol synthetase (n-C14:1) | CTP + H+ + 1,2-ditetradec-7-enoyl-sn-glycerol 3-phosphate → CDP-1,2-ditetradec-7-enoylglycerol + Diphosphate | cytoplasm | 2.7.7.41 | Paeniclostridium_sordellii_R31809__.RAST.CDS.2468 | -
Phosphatidylglycerol synthase (n-C14:1) | CDP-1,2-ditetradec-7-enoylglycerol + Glycerol 3-phosphate → CMP + H+ + Phosphatidylglycerophosphate (ditetradec-7-enoyl, n-C14:1) | cytoplasm | 2.7.8.5 | Paeniclostridium_sordellii_R31809__.RAST.CDS.424 or Paeniclostridium_sordellii_R31809__.RAST.CDS.2455 | -
Lysophospholipase L1 (2-acylglycerophosphotidate, n-C14:1) | 1-tetradec-7-enoyl-sn-glycerol 3-phosphate + H2O → Glycerol 3-phosphate + H+ + tetradecenoate (n-C14:1) | cytoplasm | 3.1.1.5 | Paeniclostridium_sordellii_R31809__.RAST.CDS.1772 | -
glycerol-3-phosphate acyltransferase (C16:0) | Glycerol 3-phosphate + Palmitoyl-ACP (n-C16:0ACP) → 1-hexadecanoyl-sn-glycerol 3-phosphate + acyl carrier protein | cytoplasm | 2.3.1.15 | Paeniclostridium_sordellii_R31809__.RAST.CDS.2091 and Paeniclostridium_sordellii_R31809__.RAST.CDS.2144 | -
palmitoyl-1-acylglycerol-3-phosphate O-acyltransferase | 1-hexadecanoyl-sn-glycerol 3-phosphate + Palmitoyl-CoA (n-C16:0CoA) → CoA + 1,2-dihexadecanoyl-sn-glycerol 3-phosphate | cytoplasm | 2.3.1.51 | Paeniclostridium_sordellii_R31809__.RAST.CDS.1475 or Paeniclostridium_sordellii_R31809__.RAST.CDS.1509 | -
CDP-diacylglycerol synthetase (n-C16:0) | CTP + H+ + 1,2-dihexadecanoyl-sn-glycerol 3-phosphate → CDP-1,2-dihexadecanoylglycerol + Diphosphate | cytoplasm | 2.7.7.41 | Paeniclostridium_sordellii_R31809__.RAST.CDS.2468 | -
Phosphatidylglycerol synthase (n-C16:0) | CDP-1,2-dihexadecanoylglycerol + Glycerol 3-phosphate → CMP + H+ + Phosphatidylglycerophosphate (dihexadecanoyl, n-C16:0) | cytoplasm | 2.7.8.5 | Paeniclostridium_sordellii_R31809__.RAST.CDS.424 or Paeniclostridium_sordellii_R31809__.RAST.CDS.2455 | -
1-hexadecanoyl-sn-glycerol 3-phosphate O-acyltransferase (n-C16:0) | 1-hexadecanoyl-sn-glycerol 3-phosphate + Palmitoyl-ACP (n-C16:0ACP) → acyl carrier protein + 1,2-dihexadecanoyl-sn-glycerol 3-phosphate | cytoplasm | 2.3.1.51 | Paeniclostridium_sordellii_R31809__.RAST.CDS.1475 or Paeniclostridium_sordellii_R31809__.RAST.CDS.1509 | -
Lysophospholipase L1 (2-acylglycerophosphotidate, n-C16:0) | 1-hexadecanoyl-sn-glycerol 3-phosphate + H2O → Glycerol 3-phosphate + H+ + Hexadecanoate (n-C16:0) | cytoplasm | 3.1.1.5 | Paeniclostridium_sordellii_R31809__.RAST.CDS.1772 | -
glycerol-3-phosphate acyltransferase (C16:1) | Glycerol 3-phosphate + cis-hexadec-9-enoyl-[acyl-carrier protein] (n-C16:1) → 1-hexadec-9-enoyl-sn-glycerol 3-phosphate + acyl carrier protein | cytoplasm | 2.3.1.15 | Paeniclostridium_sordellii_R31809__.RAST.CDS.2091 and Paeniclostridium_sordellii_R31809__.RAST.CDS.2144 | -
1-hexadec-7-enoyl-sn-glycerol 3-phosphate O-acyltransferase (n-C16:1) | 1-hexadec-9-enoyl-sn-glycerol 3-phosphate + cis-hexadec-9-enoyl-[acyl-carrier protein] (n-C16:1) → acyl carrier protein + 1,2-dihexadec-9-enoyl-sn-glycerol 3-phosphate | cytoplasm | 2.3.1.51 | Paeniclostridium_sordellii_R31809__.RAST.CDS.1509 or Paeniclostridium_sordellii_R31809__.RAST.CDS.1475 | -
CDP-diacylglycerol synthetase (n-C16:1) | CTP + H+ + 1,2-dihexadec-9-enoyl-sn-glycerol 3-phosphate → CDP-1,2-dihexadec-9-enoylglycerol + Diphosphate | cytoplasm | 2.7.7.41 | Paeniclostridium_sordellii_R31809__.RAST.CDS.2468 | -
Phosphatidylglycerol synthase (n-C16:1) | CDP-1,2-dihexadec-9-enoylglycerol + Glycerol 3-phosphate → CMP + H+ + Phosphatidylglycerophosphate (dihexadec-9-enoyl, n-C16:1) | cytoplasm | 2.7.8.5 | Paeniclostridium_sordellii_R31809__.RAST.CDS.424 or Paeniclostridium_sordellii_R31809__.RAST.CDS.2455 | -
Lysophospholipase L1 (2-acylglycerophosphotidate, n-C16:1) | 1-hexadec-9-enoyl-sn-glycerol 3-phosphate + H2O → Glycerol 3-phosphate + H+ + Hexadecenoate (n-C16:1) | cytoplasm | 3.1.1.5 | Paeniclostridium_sordellii_R31809__.RAST.CDS.1772 | -
glycerol-3-phosphate acyltransferase (C18:0) | Glycerol 3-phosphate + Octadecanoyl-ACP (n-C18:0ACP) → 1-octadecanoyl-sn-glycerol 3-phosphate + acyl carrier protein | cytoplasm | 2.3.1.15 | Paeniclostridium_sordellii_R31809__.RAST.CDS.2144 and Paeniclostridium_sordellii_R31809__.RAST.CDS.2091 | -
1-octadecanoyl-sn-glycerol 3-phosphate O-acyltransferase (n-C18:0) | 1-octadecanoyl-sn-glycerol 3-phosphate + Octadecanoyl-ACP (n-C18:0ACP) → acyl carrier protein + 1,2-dioctadecanoyl-sn-glycerol 3-phosphate | cytoplasm | 2.3.1.51 | Paeniclostridium_sordellii_R31809__.RAST.CDS.1475 or Paeniclostridium_sordellii_R31809__.RAST.CDS.1509 | -
Lysophospholipase L1 (2-acylglycerophosphotidate, n-C18:0) | 1-octadecanoyl-sn-glycerol 3-phosphate + H2O → Glycerol 3-phosphate + H+ + octadecanoate (n-C18:0) | cytoplasm | 3.1.1.5 | Paeniclostridium_sordellii_R31809__.RAST.CDS.1772 | -
glycerol-3-phosphate acyltransferase (C18:1) | Glycerol 3-phosphate + cis-octadec-11-enoyl-[acyl-carrier protein] (n-C18:1) → 1-octadec-11-enoyl-sn-glycerol 3-phosphate + acyl carrier protein | cytoplasm | 2.3.1.15 | Paeniclostridium_sordellii_R31809__.RAST.CDS.2091 and Paeniclostridium_sordellii_R31809__.RAST.CDS.2144 | -
1-octadec-7-enoyl-sn-glycerol 3-phosphate O-acyltransferase (n-C18:1) | 1-octadec-11-enoyl-sn-glycerol 3-phosphate + cis-octadec-11-enoyl-[acyl-carrier protein] (n-C18:1) → acyl carrier protein + 1,2-dioctadec-11-enoyl-sn-glycerol 3-phosphate | cytoplasm | 2.3.1.51 | Paeniclostridium_sordellii_R31809__.RAST.CDS.1475 or Paeniclostridium_sordellii_R31809__.RAST.CDS.1509 | -
CDP-diacylglycerol synthetase (n-C18:1) | CTP + H+ + 1,2-dioctadec-11-enoyl-sn-glycerol 3-phosphate → CDP-1,2-dioctadec-11-enoylglycerol + Diphosphate | cytoplasm | 2.7.7.41 | Paeniclostridium_sordellii_R31809__.RAST.CDS.2468 | -
Phosphatidylglycerol synthase (n-C18:1) | CDP-1,2-dioctadec-11-enoylglycerol + Glycerol 3-phosphate → CMP + H+ + Phosphatidylglycerophosphate (dioctadec-11-enoyl, n-C18:1) | cytoplasm | 2.7.8.5 | Paeniclostridium_sordellii_R31809__.RAST.CDS.2455 or Paeniclostridium_sordellii_R31809__.RAST.CDS.424 | -
Lysophospholipase L1 (2-acylglycerophosphotidate, n-C18:1) | 1-octadec-11-enoyl-sn-glycerol 3-phosphate + H2O → Glycerol 3-phosphate + H+ + octadecenoate (n-C18:1) | cytoplasm | 3.1.1.5 | Paeniclostridium_sordellii_R31809__.RAST.CDS.1772 | -
anteisopentadecanoyl-glycerol-3-phosphate O-acyltransferase | fa4coa,Anteiso-C15:0 CoA Anteisopentadecanoyl-CoA + Glycerol 3-phosphate + H+ → 1-anteisopentadecanoyl-sn-glycerol 3-phosphate (12-methyl-tetradecanoyl, anteiso-C15) + CoA | cytoplasm | 2.3.1.15 | Paeniclostridium_sordellii_R31809__.RAST.CDS.2144 and Paeniclostridium_sordellii_R31809__.RAST.CDS.2091 | -
anteisopentadecanoyl-1-acylglycerol-3-phosphate O-acyltransferase | 1-anteisopentadecanoyl-sn-glycerol 3-phosphate (12-methyl-tetradecanoyl, anteiso-C15) + fa4coa,Anteiso-C15:0 CoA Anteisopentadecanoyl-CoA → CoA + H+ + 1,2-dianteisopentadecanoyl-sn-glycerol 3-phosphate (12-methyl-tetradecanoyl, anteiso-C15) | cytoplasm | 2.3.1.51 | Paeniclostridium_sordellii_R31809__.RAST.CDS.1509 or Paeniclostridium_sordellii_R31809__.RAST.CDS.1475 | -
anteisopentadecanoyl-phosphatidate cytidylyltransferase | CTP + H+ + 1,2-dianteisopentadecanoyl-sn-glycerol 3-phosphate (12-methyl-tetradecanoyl, anteiso-C15) → CDP-1,2-dianteisopentadecanoylglycerol (12-methyl-tetradecanoyl, anteiso-C15) + Diphosphate | cytoplasm | 2.7.7.41 | Paeniclostridium_sordellii_R31809__.RAST.CDS.2468 | -
anteisopentadecanoyl-CDPdiacylglycerolsn-glycerol-3-phosphate 3-phosphatidyltransferase | CDP-1,2-dianteisopentadecanoylglycerol (12-methyl-tetradecanoyl, anteiso-C15) + Glycerol 3-phosphate → CMP + H+ + Phosphatidylglycerophosphate (12-methyl-tetradecanoyl, anteiso-C15) | cytoplasm | 2.7.8.5 | Paeniclostridium_sordellii_R31809__.RAST.CDS.424 or Paeniclostridium_sordellii_R31809__.RAST.CDS.2455 | -
anteisoheptadecanoyl-glycerol-3-phosphate O-acyltransferase | fa12coa,Anteiso-C17:0 CoA Anteisoheptadecanoyl-CoA + Glycerol 3-phosphate → 1-anteisoheptadecanoyl-sn-glycerol 3-phosphate (14-methyl-hexadecanoyl, anteiso-C17) + CoA | cytoplasm | 2.3.1.15 | Paeniclostridium_sordellii_R31809__.RAST.CDS.2091 and Paeniclostridium_sordellii_R31809__.RAST.CDS.2144 | -
anteisoheptadecanoyl-1-acylglycerol-3-phosphate O-acyltransferase | 1-anteisoheptadecanoyl-sn-glycerol 3-phosphate (14-methyl-hexadecanoyl, anteiso-C17) + fa12coa,Anteiso-C17:0 CoA Anteisoheptadecanoyl-CoA → CoA + 1,2-dianteisoheptadecanoyl-sn-glycerol 3-phosphate (14-methyl-hexadecanoyl, anteiso-C17) | cytoplasm | 2.3.1.51 | Paeniclostridium_sordellii_R31809__.RAST.CDS.1475 or Paeniclostridium_sordellii_R31809__.RAST.CDS.1509 | -
anteisoheptadecanoyl-phosphatidate cytidylyltransferase | CTP + H+ + 1,2-dianteisoheptadecanoyl-sn-glycerol 3-phosphate (14-methyl-hexadecanoyl, anteiso-C17) → CDP-1,2-dianteisoheptadecanoylglycerol (14-methyl-hexadecanoyl, anteiso-C17) + Diphosphate | cytoplasm | 2.7.7.41 | Paeniclostridium_sordellii_R31809__.RAST.CDS.2468 | -
anteisoheptadecanoyl-CDPdiacylglycerolsn-glycerol-3-phosphate 3-phosphatidyltransferase | CDP-1,2-dianteisoheptadecanoylglycerol (14-methyl-hexadecanoyl, anteiso-C17) + Glycerol 3-phosphate → CMP + H+ + Phosphatidylglycerophosphate (14-methyl-hexadecanoyl, anteiso-C17) | cytoplasm | 2.7.8.5 | Paeniclostridium_sordellii_R31809__.RAST.CDS.2455 or Paeniclostridium_sordellii_R31809__.RAST.CDS.424 | -
anteisoheptadecanoyl-Phosphatidylglycerophosphate phosphohydrolase | H2O + Phosphatidylglycerophosphate (14-methyl-hexadecanoyl, anteiso-C17) → Phosphatidylglycerol (14-methyl-hexadecanoyl, anteiso-C17) + phosphate | cytoplasm | 3.1.3.27 | - | -